Pathway: Peroxisome - Simiduia litorea
KEGG pathway slio04146
Organism: Simiduia litorea (Prokaryotes > Bacteria > other Gammaproteobacteria > Simiduia)
Derived from the reference map by orthology, which does not show that the pathway is active here.
Only part of this genome's gene assignments is listed here.
Class: Cellular Processes > Transport and catabolism

## Genes
* icd (R50072_18730): NADP-dependent isocitrate dehydrogenase [K00031; EC 1.1.1.42]
* R50072_17390: NAD+ diphosphatase [K03426; EC 3.6.1.22]
* sodB (R50072_30810): superoxide dismutase, Fe-Mn family [K04564; EC 1.15.1.1]
